Siroheme biosynthesis in Methylophaga frappieri

Class: Porphyrin-containing compound metabolism. Proteins placed by automatic annotation (unreviewed entries).

Sub-pathway: precorrin-2 from uroporphyrinogen III
Step 1 of 1: uroporphyrinogen-III C-methyltransferase (EC 2.1.1.107); sirohydrochlorin ferrochelatase (EC 4.99.1.4); precorrin-2 dehydrogenase (EC 1.3.1.76). Genes: cysG (Q7C_283, I1YEW9)
  uroporphyrinogen III + 2 S-adenosyl-L-methionine = precorrin-2 + 2 S-adenosyl-L-homocysteine + H(+) [RHEA:32459]
  siroheme + 2 H(+) = sirohydrochlorin + Fe(2+) [RHEA:24360]
  precorrin-2 + NAD(+) = sirohydrochlorin + NADH + 2 H(+) [RHEA:15613]
